LPS O-antigen biosynthesis in Stutzerimonas stutzeri ATCC 17588 = LMG 11199

Class: Bacterial outer membrane biogenesis. Proteins placed by automatic annotation (unreviewed entries).

Member: dTDP-4-dehydrorhamnose reductase (EC 1.1.1.133). Genes: PSTAB_0090 (F8H3F5), PSTAB_2921 (F8H7F6), PSTAB_0701 (F8H9W7), PSTAB_3333 (F8HB25)
  dTDP-beta-L-rhamnose + NADP(+) = dTDP-4-dehydro-beta-L-rhamnose + NADPH + H(+) [RHEA:21796]
